Phosphatidylserine biosynthesis in Dibothriocephalus latus

Class: Phospholipid metabolism. Proteins placed by automatic annotation (unreviewed entries).

Member: L-serine-phosphatidylethanolamine phosphatidyltransferase (EC 2.7.8.29). Genes: DILT_LOCUS6971 (A0A3P7LCN0), DILT_LOCUS14513 (A0A3P7M649), DILT_LOCUS14512 (A0A3P7MMH7)
  a 1,2-diacyl-sn-glycero-3-phosphoethanolamine + L-serine = a 1,2-diacyl-sn-glycero-3-phospho-L-serine + ethanolamine [RHEA:27606]
